Organism: Chenopodium quinoa
Source: MapMan bin assignment (MapMan store resource 546)

Genes assigned to this bin (13):
aur62002189-ra aur62004187-ra aur62007212-ra aur62007460-ra aur62013658-ra aur62015522-ra aur62018789-ra aur62025289-ra aur62035096-ra aur62039539-ra aur62039919-ra aur62039920-ra aur62044219-ra

MapMan bin: Cell wall organisation > pectin > homogalacturonan > modification and degradation > pectin methylesterase inhibitor
Identifier: 21.3.1.2.2
Parent bin: Cell wall organisation > pectin > homogalacturonan > modification and degradation
